Organism: Fluviicoccus keumensis. Proteins placed by automatic annotation (unreviewed entries).

Member: phosphatidylglycerol--prolipoprotein diacylglyceryl transferase (EC 2.5.1.145). Genes: lgt (EV700_2836, A0A4Q7YL24)
  L-cysteinyl-[prolipoprotein] + a 1,2-diacyl-sn-glycero-3-phospho-(1'-sn-glycerol) = an S-1,2-diacyl-sn-glyceryl-L-cysteinyl-[prolipoprotein] + sn-glycerol 1-phosphate + H(+) [RHEA:56712]

Pathway: lipoprotein biosynthesis (diacylglyceryl transfer) (protein modification) in Fluviicoccus keumensis.
